Organism: Capsicum annuum
Source: MapMan bin assignment (PLAZA 5.0)

Genes assigned to this bin (1):
- CAN.G843.48

MapMan bin: Cellular respiration > oxidative phosphorylation > cytochrome c oxidase complex > accessory assembly components > component SURF1
Identifier: 2.4.5.2.8
Parent bin: Cellular respiration > oxidative phosphorylation > cytochrome c oxidase complex > accessory assembly components
